Pathway: Cationic antimicrobial peptide (CAMP) resistance - Halioglobus maricola
KEGG pathway halc01503
Organism: Halioglobus maricola (Prokaryotes > Bacteria > other Gammaproteobacteria > Halioglobus)
Derived from the reference map by orthology, which does not show that the pathway is active here.
Class: Human Diseases > Drug resistance: antimicrobial

Cationic antimicrobial peptides (CAMPs) play an important role in host defense against microbial infection and are key components of the innate immune response. These are found among all classes of life ranging from prokaryotes to humans. In addition to the natural peptides, thousands of synthetic variants have been produced. CAMPs weaken the integrity of the bacterial inner and outer membranes and subsequently kill bacterial cells. On the other hand, bacteria have developed a number of mechanisms against CAMPs. These resistance mechanisms include decreased affinity to CAMPs by substitution of anionic cell surface constituents with cationic molecules; biosynthesis and crosslinking of cell envelope components; external trapping mechanisms that bind or neutralize the CAMPs by direct secretion of proteins, or the release of CAMPs binding molecules from the host cell surface; membrane efflux pumps; and production of peptidases.

## Interactions and regulation (reference wiring, genes placed by orthology)
- EY643_05865 [acrA] group (EY643_05865 [acrA], EY643_06145 [acrA], EY643_08040 [acrA], EY643_13520 [acrA], EY643_16595 [acrA], EY643_17855 [acrA]) binds EY643_05870 [acrB] group (EY643_05870 [acrB], EY643_06140 [acrB], EY643_08045 [acrB], EY643_13515 [acrB], EY643_16590 [acrB], EY643_16805 [acrB], EY643_17860 [acrB]).
- The complex of EY643_05865 [acrA] group + EY643_05870 [acrB] group binds EY643_00400 [tolC].
- EY643_14015 [lpxA] activates KDO2-lipid A.

## Genes
- EY643_02290: AMIN domain-containing protein [K01448; EC 3.5.1.28]
- EY643_13090: DegQ family serine endoprotease [K04771; EC 3.4.21.107]
- EY643_15245: serine protease [K04771; EC 3.4.21.107]
- EY643_00210: thiol:disulfide interchange protein DsbA/DsbL [K03673; EC 1.8.4.15]
- EY643_06430: peptidyl-prolyl cis-trans isomerase [K03767; EC 5.2.1.8]
- EY643_12035: peptidylprolyl isomerase A [K03767; EC 5.2.1.8]
- EY643_05865: efflux RND transporter periplasmic adaptor subunit [K03585]
- EY643_06145: efflux RND transporter periplasmic adaptor subunit [K03585]
- EY643_08040: efflux RND transporter periplasmic adaptor subunit [K03585]
- EY643_13520: efflux RND transporter periplasmic adaptor subunit [K03585]
- EY643_16595: efflux RND transporter periplasmic adaptor subunit [K03585]
- EY643_17855: efflux RND transporter periplasmic adaptor subunit [K03585]
- EY643_05870: efflux RND transporter permease subunit [K18138]
- EY643_06140: multidrug efflux protein [K18138]
- EY643_08045: efflux RND transporter permease subunit [K18138]
- EY643_13515: multidrug efflux RND transporter permease subunit [K18138]
- EY643_16590: multidrug efflux RND transporter permease subunit [K18138]
- EY643_16805: efflux RND transporter permease subunit [K18138]
- EY643_17860: multidrug efflux RND transporter permease subunit [K18138]
- EY643_00400: hypothetical protein [K12340]
- EY643_14015: acyl-ACP--UDP-N-acetylglucosamine O-acyltransferase [K00677; EC 2.3.1.129]
